A KEGG organism pathway
Organism: Micromonospora robiginosa (Prokaryotes > Bacteria > Actinomycetota > Micromonospora)
The steps and any description are KEGG's general ones. This genome's genes are matched to them by orthology.

Reactions:
  3-Methyl-cis,cis-hexadienedioate => 4-Methylmuconolactone. 4-Methylmuconolactone <=> 3-Methyl-cis,cis-hexadienedioate (R05300, EC 5.5.1.1). Catalysed by muconate cycloisomerase: H1D33_20635.
  3-Methyl-cis,cis-hexadienedioate <=> 3-Methylmuconolactone (R09229, EC 5.5.1.1). Catalysed by muconate cycloisomerase: H1D33_20635.
  3-Chloro-2-methyldienelactone => 3-Chloro-2-methylmaleylacetate. 3-Chloro-2-methyldienelactone + H2O <=> 3-Chloro-2-methylmaleylacetate (R09220, EC 3.1.1.45). Catalysed by carboxymethylenebutenolidase: H1D33_11105.
  2-Chloro-5-methyl-cis-dienelactone => 2-Chloro-5-methylmaleylacetate. 2-Chloro-5-methyl-cis-dienelactone + H2O <=> 2-Chloro-5-methylmaleylacetate (R09222, EC 3.1.1.45). Catalysed by carboxymethylenebutenolidase: H1D33_11105.

This pathway is Toluene degradation - Micromonospora robiginosa.
KEGG pathway mfeu00623
Class: Metabolism > Xenobiotics biodegradation and metabolism
